Organism: Acer truncatum
Source: MapMan bin assignment (PLAZA 5.0)

Genes assigned to this bin (1):
- Atru.chr4.3122

MapMan bin: Protein translocation > nucleus > nucleocytoplasmic transport > cargo receptor activities > transport karyopherin (PLANTKAP)
Identifier: 23.5.1.2.16
Parent bin: Protein translocation > nucleus > nucleocytoplasmic transport > cargo receptor activities
